Organism: Halococcus saccharolyticus DSM 5350. Proteins placed by automatic annotation (unreviewed entries).

Sub-pathway: L-threonine from L-aspartate
Step 1 of 5: aspartate kinase (EC 2.7.2.4). Genes: C449_16123 (M0ME43)
  L-aspartate + ATP = 4-phospho-L-aspartate + ADP [RHEA:23776]
Step 4 of 5: homoserine kinase (EC 2.7.1.39). Genes: thrB (C449_11333, M0MI59)
  L-homoserine + ATP = O-phospho-L-homoserine + ADP + H(+) [RHEA:13985]
Step 5 of 5: threonine synthase (EC 4.2.3.1). Genes: C449_16263 (M0MBI6), C449_14602 (M0MBR3)
  O-phospho-L-homoserine + H2O = L-threonine + phosphate [RHEA:10840]

Not placed at a step:
Other members. Genes: C449_15372 (M0MC97)

Pathway: L-threonine biosynthesis (amino-acid biosynthesis) in Halococcus saccharolyticus DSM 5350.
